A KEGG organism pathway
Organism: Enterococcus gallinarum (Prokaryotes > Bacteria > Bacilli > Enterococcus)
Projected from a reference pathway through KEGG orthologs, so not all of it need apply to this organism.

[Genes]
AL523_13215: peptidylprolyl isomerase [K03767; EC 5.2.1.8]

The pathway described above: Viral life cycle - HIV-1 - Enterococcus gallinarum
KEGG pathway ega03250
Class: Genetic Information Processing > Information processing in viruses
